GDP-L-fucose biosynthesis via de novo pathway in Prosthecobacter dejongeii

Class: Nucleotide-sugar biosynthesis. Proteins placed by automatic annotation (unreviewed entries).

Sub-pathway: GDP-L-fucose from GDP-alpha-D-mannose
Step 2 of 2: GDP-L-fucose synthase (EC 1.1.1.271). Genes: fcl (HNQ64_003228, A0A7W7YMJ1)
  GDP-beta-L-fucose + NADP(+) = GDP-4-dehydro-alpha-D-rhamnose + NADPH + H(+) [RHEA:18885]
